Coenzyme metabolism > iron-sulfur cluster assembly machinery > plastidial SUF system > assembly phase > SUF-BCD scaffold complex
Schrenkiella parvula, MapMan bin assignment (PLAZA 5.0)

Identifier: 7.11.1.1.1
Parent bin: Coenzyme metabolism > iron-sulfur cluster assembly machinery > plastidial SUF system > assembly phase
Child terms with annotated genes: Coenzyme metabolism > iron-sulfur cluster assembly machinery > plastidial SUF system > assembly phase > SUF-BCD scaffold complex > component SUF-B (1); Coenzyme metabolism > iron-sulfur cluster assembly machinery > plastidial SUF system > assembly phase > SUF-BCD scaffold complex > component SUF-C (1); Coenzyme metabolism > iron-sulfur cluster assembly machinery > plastidial SUF system > assembly phase > SUF-BCD scaffold complex > component SUF-D (1)

Coenzyme metabolism > iron-sulfur cluster assembly machinery > plastidial SUF system > assembly phase > SUF-BCD scaffold complex > component SUF-B (1):
Sp6g04170

Coenzyme metabolism > iron-sulfur cluster assembly machinery > plastidial SUF system > assembly phase > SUF-BCD scaffold complex > component SUF-C (1):
- Sp3g08990

Coenzyme metabolism > iron-sulfur cluster assembly machinery > plastidial SUF system > assembly phase > SUF-BCD scaffold complex > component SUF-D (1):
- Sp1g28400
